Organism: Okeania hirsuta. Proteins placed by automatic annotation (unreviewed entries).

Other members. Genes: efp (D5R40_07915, A0A3N6RLQ5)

Pathway: polypeptide chain elongation (protein biosynthesis) in Okeania hirsuta.
